Fatty acid biosynthesis in Flavimobilis soli

Class: Lipid metabolism. Proteins placed by automatic annotation (unreviewed entries).

Member: beta-ketoacyl-[acyl-carrier-protein] synthase III (EC 2.3.1.180). Genes: fabH (ATL41_0076, A0A2A9EB30)
  malonyl-[ACP] + acetyl-CoA + H(+) = 3-oxobutanoyl-[ACP] + CO2 + CoA [RHEA:12080]
Member: beta-ketoacyl-[acyl-carrier-protein] synthase I (EC 2.3.1.41); beta-ketoacyl-[acyl-carrier-protein] synthase II (EC 2.3.1.179). Genes: ATL41_0074 (A0A2A9E8N0)
  a fatty acyl-[ACP] + malonyl-[ACP] + H(+) = a 3-oxoacyl-[ACP] + holo-[ACP] + CO2 [RHEA:22836]
  (9Z)-hexadecenoyl-[ACP] + malonyl-[ACP] + H(+) = 3-oxo-(11Z)-octadecenoyl-[ACP] + holo-[ACP] + CO2 [RHEA:55040]
Other members. Genes: acpP (ATL41_0075, A0A2A9E8X4)
